A6KIC0
Organism: Rattus norvegicus (translated from human by orthology)
Identifier: A6KIC0

Regulation collected from pathway and interaction resources:
- Hdac4 (Histone deacetylase 4) induces transcription of A6KIC0 [TRRUST; PMID 17610967]